# Lipid metabolism > glycerolipid biosynthesis > phosphatidate > plastidial phosphatidate biosynthesis > lysophosphatidate acyltransferase (ATS2)

Organism: Davidia involucrata
Source: MapMan bin assignment (PLAZA 5.0)

Genes assigned to this bin (1):
- Dinv41376

Identifier: 5.2.1.1.3
Parent bin: Lipid metabolism > glycerolipid biosynthesis > phosphatidate > plastidial phosphatidate biosynthesis
